Thiamine diphosphate biosynthesis in Actinopolyspora alba

Class: Cofactor biosynthesis. Proteins placed by automatic annotation (unreviewed entries).

Sub-pathway: 4-amino-2-methyl-5-diphosphomethylpyrimidine from 5-amino-1-(5-phospho-D-ribosyl)imidazole
Step 2 of 3: hydroxymethylpyrimidine kinase (EC 2.7.1.49); phosphooxymethylpyrimidine kinase (EC 2.7.4.7). Genes: SAMN04487819_102175 (A0A1I1UG75), SAMN04487819_108197 (A0A1I1Y5X1)
  4-amino-5-hydroxymethyl-2-methylpyrimidine + ATP = 4-amino-2-methyl-5-(phosphooxymethyl)pyrimidine + ADP + H(+) [RHEA:23096]
  4-amino-2-methyl-5-(phosphooxymethyl)pyrimidine + ATP = 4-amino-2-methyl-5-(diphosphooxymethyl)pyrimidine + ADP [RHEA:19893]

Sub-pathway: thiamine phosphate from 4-amino-2-methyl-5-diphosphomethylpyrimidine and 4-methyl-5-(2-phosphoethyl)-thiazole
Step 1 of 1: thiamine phosphate synthase (EC 2.5.1.3). Genes: thiE (SAMN04487819_108208, A0A1I1Y6G4)
  4-methyl-5-(2-phosphooxyethyl)-thiazole + 4-amino-2-methyl-5-(diphosphooxymethyl)pyrimidine + H(+) = thiamine phosphate + diphosphate [RHEA:22328]
  2-[(2R,5Z)-2-carboxy-4-methylthiazol-5(2H)-ylidene]ethyl phosphate + 4-amino-2-methyl-5-(diphosphooxymethyl)pyrimidine + 2 H(+) = thiamine phosphate + CO2 + diphosphate [RHEA:47844]
  2-(2-carboxy-4-methylthiazol-5-yl)ethyl phosphate + 4-amino-2-methyl-5-(diphosphooxymethyl)pyrimidine + 2 H(+) = thiamine phosphate + CO2 + diphosphate [RHEA:47848]

Sub-pathway: thiamine diphosphate from thiamine phosphate
Step 1 of 1: thiamine-phosphate kinase (EC 2.7.4.16). Genes: thiL (SAMN04487819_11572, A0A1I2B530)
  thiamine phosphate + ATP = thiamine diphosphate + ADP [RHEA:15913]

Not placed at a step:
Member: glycine oxidase (EC 1.4.3.19). Genes: SAMN04487819_108206 (A0A1I1Y6G2)
  glycine + O2 + H2O = glyoxylate + H2O2 + NH4(+) [RHEA:11532]
Member: phosphomethylpyrimidine synthase (EC 4.1.99.17). Genes: thiC (SAMN04487819_108196, A0A1I1YAR2)
  5-amino-1-(5-phospho-beta-D-ribosyl)imidazole + S-adenosyl-L-methionine = 4-amino-2-methyl-5-(phosphooxymethyl)pyrimidine + CO + 5'-deoxyadenosine + formate + L-methionine + 3 H(+) [RHEA:24840]
Member: thiazole synthase (EC 2.8.1.10). Genes: thiG (SAMN04487819_108204, A0A1I1Y6D1)
  [ThiS sulfur-carrier protein]-C-terminal-Gly-aminoethanethioate + 2-iminoacetate + 1-deoxy-D-xylulose 5-phosphate = [ThiS sulfur-carrier protein]-C-terminal Gly-Gly + 2-[(2R,5Z)-2-carboxy-4-methylthiazol-5(2H)-ylidene]ethyl phosphate + 2 H2O + H(+) [RHEA:26297]
Member: aminopyrimidine aminohydrolase (EC 3.5.99.2). Genes: SAMN04487819_102174 (A0A1I1UM73), SAMN04487819_114130 (A0A1I2AUJ9)
  4-amino-5-aminomethyl-2-methylpyrimidine + H2O = 4-amino-5-hydroxymethyl-2-methylpyrimidine + NH4(+) [RHEA:31799]
  thiamine + H2O = 5-(2-hydroxyethyl)-4-methylthiazole + 4-amino-5-hydroxymethyl-2-methylpyrimidine + H(+) [RHEA:17509]
